AMP biosynthesis via de novo pathway in Microlunatus sagamiharensis

Class: Purine metabolism. Proteins placed by automatic annotation (unreviewed entries).

Sub-pathway: AMP from IMP
Step 1 of 2: adenylosuccinate synthase (EC 6.3.4.4). Genes: purA (SAMN04488544_3096, A0A1H2N0T5)
  IMP + L-aspartate + GTP = N(6)-(1,2-dicarboxyethyl)-AMP + GDP + phosphate + 2 H(+) [RHEA:15753]
Step 2 of 2: adenylosuccinate lyase (EC 4.3.2.2). Genes: SAMN04488544_3092 (A0A1H2N0B2)
  (2S)-2-[5-amino-1-(5-phospho-beta-D-ribosyl)imidazole-4-carboxamido]succinate = 5-amino-1-(5-phospho-beta-D-ribosyl)imidazole-4-carboxamide + fumarate [RHEA:23920]
  N(6)-(1,2-dicarboxyethyl)-AMP = fumarate + AMP [RHEA:16853]
